# O-Antigen nucleotide sugar biosynthesis - Xanthomonas rydalmerensis
KEGG pathway xry00541
Organism: Xanthomonas rydalmerensis (Prokaryotes > Bacteria > other Gammaproteobacteria > Xanthomonas)
Genes are placed on KEGG's reference pathway by orthology. The organism may not use every step.
Only part of this genome's gene assignments is listed here.
Class: Metabolism > Glycan biosynthesis and metabolism

CMP-KDO biosynthesis, ribulose-5P => CMP-KDO (module M00063, complete in this genome):
(1) D-Ribulose 5-phosphate <=> D-Arabinose 5-phosphate. D-Arabinose 5-phosphate <=> D-Ribulose 5-phosphate (R01530, EC 5.3.1.13). Catalysed by arabinose-5-phosphate isomerase: QN244_06890.
(2) D-Arabinose 5-phosphate => 3-Deoxy-D-manno-octulosonate 8-phosphate. 3-Deoxy-D-manno-octulosonate 8-phosphate + Orthophosphate <=> Phosphoenolpyruvate + D-Arabinose 5-phosphate + H2O (R03254, EC 2.5.1.55). Catalysed by 2-dehydro-3-deoxyphosphooctonate aldolase (KDO 8-P synthase): kdsA (QN244_12105).
(3) 3-Deoxy-D-manno-octulosonate 8-phosphate => 3-Deoxy-D-manno-octulosonate. 3-Deoxy-D-manno-octulosonate 8-phosphate + H2O <=> 3-Deoxy-D-manno-octulosonate + Orthophosphate (R03350, EC 3.1.3.45). Catalysed by 3-deoxy-D-manno-octulosonate 8-phosphate phosphatase (KDO 8-P phosphatase): QN244_06885.
(4) 3-Deoxy-D-manno-octulosonate => CMP-3-deoxy-D-manno-octulosonate. CTP + 3-Deoxy-D-manno-octulosonate <=> Diphosphate + CMP-3-deoxy-D-manno-octulosonate (R03351, EC 2.7.7.38). Catalysed by 3-deoxy-manno-octulosonate cytidylyltransferase (CMP-KDO synthetase): kdsB (QN244_12495).

dTDP-L-Rha biosynthesis, Glc-1P => dTDP-L-Rha (module M00793, complete in this genome):
(1) D-Glucose 1-phosphate => dTDP-glucose. dTTP + D-Glucose 1-phosphate <=> Diphosphate + dTDP-glucose (R02328, EC 2.7.7.24). Catalysed by glucose-1-phosphate thymidylyltransferase: rfbA (QN244_18190).
(2) dTDP-glucose => dTDP-4-oxo-6-deoxy-D-glucose. dTDP-glucose <=> dTDP-4-oxo-6-deoxy-D-glucose + H2O (R06513, EC 4.2.1.46). Catalysed by dTDP-glucose 4,6-dehydratase: rfbB (QN244_18195).
(3) dTDP-4-oxo-6-deoxy-D-glucose <=> dTDP-4-dehydro-beta-L-rhamnose (R06514, EC 5.1.3.13). Catalysed by dTDP-4-dehydrorhamnose 3,5-epimerase: rfbC (QN244_18185).
(4) dTDP-4-dehydro-beta-L-rhamnose => dTDP-L-rhamnose. dTDP-L-rhamnose + NADP+ <=> dTDP-4-dehydro-beta-L-rhamnose + NADPH + H+ (R02777, EC 1.1.1.133). Catalysed by dTDP-4-dehydrorhamnose reductase: rfbD (QN244_18180).

Further reactions:
* UDP-glucose => UDP-glucuronate. UDP-glucose + H2O + 2 NAD+ <=> UDP-glucuronate + 2 NADH + 2 H+ (R00286, EC 1.1.1.22). Catalysed by UDPglucose 6-dehydrogenase: QN244_08975.
* UDP-N-acetyl-alpha-D-glucosamine <=> UDP-N-acetyl-D-mannosamine (R00420, EC 5.1.3.14). Catalysed by UDP-N-acetylglucosamine 2-epimerase (non-hydrolysing): wecB (QN244_19020).
* D-Glucose 1-phosphate <=> UDP-glucose. UTP + D-Glucose 1-phosphate <=> Diphosphate + UDP-glucose (R00289, EC 2.7.7.9). Catalysed by UTP--glucose-1-phosphate uridylyltransferase: galU (QN244_09600).
* N-Acetyl-alpha-D-glucosamine 1-phosphate => UDP-N-acetyl-alpha-D-glucosamine. UTP + N-Acetyl-alpha-D-glucosamine 1-phosphate <=> Diphosphate + UDP-N-acetyl-alpha-D-glucosamine (R00416, EC 2.7.7.23). Catalysed by bifunctional UDP-N-acetylglucosamine pyrophosphorylase / glucosamine-1-phosphate N-acetyltransferase: glmU (QN244_18525).

Modules complete in this genome:
* CMP-KDO biosynthesis, ribulose-5P => CMP-KDO (M00063)
* dTDP-L-Rha biosynthesis, Glc-1P => dTDP-L-Rha (M00793)
